Organism: Petunia axillaris
Source: MapMan bin assignment (PLAZA 5.0)

Genes assigned to this bin (2):
- Peaxi162Scf00384g00423
- Peaxi162Scf00469g00217

MapMan bin: Photosynthesis > photophosphorylation > ATP synthase complex > assembly > assembly factor (CGL160)
Identifier: 1.1.9.3.1
Parent bin: Photosynthesis > photophosphorylation > ATP synthase complex > assembly
